Oxidative phosphorylation in Falsiroseomonas algicola

Class: Energy metabolism. Proteins placed by automatic annotation (unreviewed entries).

Member: cytochrome-c oxidase (EC 7.1.1.9). Genes: ccoN (G3576_19900, A0A6M1LQI4), ctaD (G3576_23410, A0A6M1LSK6)
  4 Fe(II)-[cytochrome c] + O2 + 8 H(+)(in) = 4 Fe(III)-[cytochrome c] + 2 H2O + 4 H(+)(out) [RHEA:11436]
Other members. Genes: ccoP (G3576_19915, A0A6M1LPI4)
